# AMIGO2
Organism: Homo sapiens
Evidence: text mining, prediction, high-throughput screens or automatic expansion of pathway diagrams; not curated as such by hand
Identifier: Q86SJ2
Protein name: Amphoterin-induced protein 2

Text-mined or predicted regulation:
- Transcription factors without a cited paper, each regulates transcription of AMIGO2: CTCF, E2F1, EGR1, FOXA1, GATA3, HNF4A, PRDM14, RUNX1, STAT1, TFAP2C, TP53 [PAZAR, DoRothEA confidence D]; EP300, JUND, NR3C1 [ENCODE-proximal]; GATA2 [HOCOMOCO, PAZAR, DoRothEA confidence C]; HINFP, NR5A2, SMAD3, TEAD1, VDR [ReMap, DoRothEA confidence D]; PRDM1 [ENCODE-proximal, ReMap, DoRothEA confidence D]